A KEGG organism pathway
Organism: Lacticaseibacillus zeae (Prokaryotes > Bacteria > Bacilli > Lacticaseibacillus)
Projected from a reference pathway through KEGG orthologs, so not all of it need apply to this organism.

Reactions:
* 3-Oxo-OPC8-CoA => OPC6-CoA. OPC6-CoA + Acetyl-CoA <=> CoA + 3-Oxo-OPC8-CoA (R07891, EC 2.3.1.16). Catalysed by acetyl-CoA acyltransferase: KG087_12140.
* 3-Oxo-OPC6-CoA => OPC4-CoA. OPC4-CoA + Acetyl-CoA <=> CoA + 3-Oxo-OPC6-CoA (R07895, EC 2.3.1.16). Catalysed by acetyl-CoA acyltransferase: KG087_12140.
* 3-Oxo-OPC4-CoA => (+)-7-Isojasmonic acid CoA. (+)-7-Isojasmonic acid CoA + Acetyl-CoA <=> CoA + 3-Oxo-OPC4-CoA (R07899, EC 2.3.1.16). Catalysed by acetyl-CoA acyltransferase: KG087_12140.

Name of this pathway: alpha-Linolenic acid metabolism - Lacticaseibacillus zeae
KEGG pathway lze00592
Class: Metabolism > Lipid metabolism
